Organism: Eragrostis curvula
Source: MapMan bin assignment (PLAZA 5.0)

Genes assigned to this bin (1):
- EJB05_32265

MapMan bin: RNA biosynthesis > RNA polymerase II-dependent transcription > transcription co-activation > MEDIATOR complex > tail module > component MED3/MED27
Identifier: 15.3.4.4.3.2
Parent bin: RNA biosynthesis > RNA polymerase II-dependent transcription > transcription co-activation > MEDIATOR complex > tail module
